CTP biosynthesis via de novo pathway in Rubritalea squalenifaciens DSM 18772

Class: Pyrimidine metabolism. Proteins placed by automatic annotation (unreviewed entries).

Sub-pathway: UDP from UMP (UMPK route)
Step 1 of 1: UMP kinase (EC 2.7.4.22). Genes: pyrH (SAMN02745181_1841, A0A1M6IKK1)
  UMP + ATP = UDP + ADP [RHEA:24400]

Sub-pathway: CTP from UDP
Step 2 of 2: CTP synthase (glutamine hydrolyzing) (EC 6.3.4.2). Genes: pyrG (SAMN02745181_1593, A0A1M6HW17)
  UTP + L-glutamine + ATP + H2O = CTP + L-glutamate + ADP + phosphate + 2 H(+) [RHEA:26426]
  UTP + NH4(+) + ATP = CTP + ADP + phosphate + 2 H(+) [RHEA:16597]
  L-glutamine + H2O = L-glutamate + NH4(+) [RHEA:15889]
